UDP-alpha-D-glucuronate biosynthesis in Nitrococcus mobilis Nb-231

Class: Nucleotide-sugar biosynthesis. Proteins placed by automatic annotation (unreviewed entries).

Sub-pathway: UDP-alpha-D-glucuronate from UDP-alpha-D-glucose
Step 1 of 1: UDP-glucose 6-dehydrogenase (EC 1.1.1.22). Genes: NB231_04965 (A4BQ77)
  UDP-alpha-D-glucose + 2 NAD(+) + H2O = UDP-alpha-D-glucuronate + 2 NADH + 3 H(+) [RHEA:23596]
